Clusters of the STRING functional association network
Organism: Pichia membranifaciens NRRL Y-2026

Mixed, incl. Heat shock protein 9/12, and PDR1 up-regulated protein 1-like: PICMEDRAFT_73913, PICMEDRAFT_36444, PICMEDRAFT_13039, PICMEDRAFT_71418, PICMEDRAFT_14293
Atypical dual-specificity phosphatase Siw14-like, and STAS domain: PICMEDRAFT_18370, PICMEDRAFT_36868, PICMEDRAFT_35754, PICMEDRAFT_37403, PICMEDRAFT_140906, PICMEDRAFT_16165, PICMEDRAFT_73242, PICMEDRAFT_16406, PICMEDRAFT_22227, PICMEDRAFT_72185, PICMEDRAFT_29240, PICMEDRAFT_89832, PICMEDRAFT_25727, PICMEDRAFT_14196
STAS domain, and Phosphoglycerate/bisphosphoglycerate mutase, active site: PICMEDRAFT_37403, PICMEDRAFT_16406, PICMEDRAFT_72185, PICMEDRAFT_89832, PICMEDRAFT_14196
Atypical dual-specificity phosphatase Siw14-like: PICMEDRAFT_36868, PICMEDRAFT_140906, PICMEDRAFT_16165, PICMEDRAFT_73242, PICMEDRAFT_22227, PICMEDRAFT_25727
Mixed, incl. Proteasome binding, and AN1-like Zinc finger: PICMEDRAFT_36166, PICMEDRAFT_28055, PICMEDRAFT_15206, PICMEDRAFT_124168, PICMEDRAFT_70197, PICMEDRAFT_29057, PICMEDRAFT_29501
Mixed, incl. Microbody membrane, and Ubiquitin-dependent ERAD pathway: PICMEDRAFT_18593, PICMEDRAFT_25166, PICMEDRAFT_18337, PICMEDRAFT_18368, PICMEDRAFT_36765, PICMEDRAFT_74362, PICMEDRAFT_74514, PICMEDRAFT_25777, PICMEDRAFT_18569, PICMEDRAFT_73795, PICMEDRAFT_17558, PICMEDRAFT_20010, PICMEDRAFT_73971, PICMEDRAFT_36155, PICMEDRAFT_18080, PICMEDRAFT_18371, PICMEDRAFT_74416, PICMEDRAFT_73142, PICMEDRAFT_34331, PICMEDRAFT_34125, PICMEDRAFT_11479, PICMEDRAFT_42887, PICMEDRAFT_16456, PICMEDRAFT_24141, PICMEDRAFT_72900, PICMEDRAFT_138533, PICMEDRAFT_139857, PICMEDRAFT_15032, PICMEDRAFT_15090, PICMEDRAFT_19092, PICMEDRAFT_15226, PICMEDRAFT_15332, PICMEDRAFT_15404, PICMEDRAFT_23291, PICMEDRAFT_15473, PICMEDRAFT_15822, PICMEDRAFT_15862, PICMEDRAFT_122543, PICMEDRAFT_72099, PICMEDRAFT_21317, PICMEDRAFT_72141, PICMEDRAFT_51536, PICMEDRAFT_32683, PICMEDRAFT_14071, PICMEDRAFT_14089, PICMEDRAFT_56626, PICMEDRAFT_70092, PICMEDRAFT_70524, PICMEDRAFT_70060, PICMEDRAFT_70588, PICMEDRAFT_14097, PICMEDRAFT_70616, PICMEDRAFT_14656, PICMEDRAFT_70427, PICMEDRAFT_14659, PICMEDRAFT_21806, PICMEDRAFT_14831
Mixed, incl. Ubiquitin-dependent ERAD pathway, and AAA ATPase, AAA+ lid domain: PICMEDRAFT_18593, PICMEDRAFT_18337, PICMEDRAFT_36765, PICMEDRAFT_25777, PICMEDRAFT_18569, PICMEDRAFT_20010, PICMEDRAFT_18080, PICMEDRAFT_18371, PICMEDRAFT_74416, PICMEDRAFT_34125, PICMEDRAFT_11479, PICMEDRAFT_42887, PICMEDRAFT_16456, PICMEDRAFT_138533, PICMEDRAFT_139857, PICMEDRAFT_15090, PICMEDRAFT_19092, PICMEDRAFT_15226, PICMEDRAFT_23291, PICMEDRAFT_15473, PICMEDRAFT_15822, PICMEDRAFT_15862, PICMEDRAFT_21317, PICMEDRAFT_72141, PICMEDRAFT_32683, PICMEDRAFT_14071, PICMEDRAFT_70092, PICMEDRAFT_70524, PICMEDRAFT_70060, PICMEDRAFT_70588, PICMEDRAFT_70616, PICMEDRAFT_14656, PICMEDRAFT_14659
Ubiquitin-dependent ERAD pathway, and AAA ATPase, AAA+ lid domain: PICMEDRAFT_18593, PICMEDRAFT_18337, PICMEDRAFT_36765, PICMEDRAFT_25777, PICMEDRAFT_18569, PICMEDRAFT_20010, PICMEDRAFT_18080, PICMEDRAFT_18371, PICMEDRAFT_74416, PICMEDRAFT_11479, PICMEDRAFT_42887, PICMEDRAFT_16456, PICMEDRAFT_138533, PICMEDRAFT_19092, PICMEDRAFT_15226, PICMEDRAFT_15473, PICMEDRAFT_15822, PICMEDRAFT_15862, PICMEDRAFT_21317, PICMEDRAFT_72141, PICMEDRAFT_32683, PICMEDRAFT_70524, PICMEDRAFT_70060, PICMEDRAFT_70588, PICMEDRAFT_14656, PICMEDRAFT_14659
Ubiquitin-dependent ERAD pathway, and KEAP1-NFE2L2 pathway: PICMEDRAFT_18593, PICMEDRAFT_18337, PICMEDRAFT_36765, PICMEDRAFT_25777, PICMEDRAFT_18569, PICMEDRAFT_20010, PICMEDRAFT_18371, PICMEDRAFT_74416, PICMEDRAFT_42887, PICMEDRAFT_16456, PICMEDRAFT_138533, PICMEDRAFT_19092, PICMEDRAFT_15226, PICMEDRAFT_15473, PICMEDRAFT_15822, PICMEDRAFT_15862, PICMEDRAFT_32683, PICMEDRAFT_70524, PICMEDRAFT_70060, PICMEDRAFT_70588, PICMEDRAFT_14656
Mixed, incl. Hedgehog ligand biogenesis, and Derlin: PICMEDRAFT_18337, PICMEDRAFT_36765, PICMEDRAFT_18569, PICMEDRAFT_20010, PICMEDRAFT_74416, PICMEDRAFT_138533, PICMEDRAFT_15226, PICMEDRAFT_15473, PICMEDRAFT_15822, PICMEDRAFT_15862, PICMEDRAFT_70524, PICMEDRAFT_70588
Derlin, and Sel1 repeat: PICMEDRAFT_18337, PICMEDRAFT_74416, PICMEDRAFT_15862, PICMEDRAFT_70524, PICMEDRAFT_70588
UBX domain, and Ribophagy: PICMEDRAFT_18593, PICMEDRAFT_16456, PICMEDRAFT_32683, PICMEDRAFT_70060, PICMEDRAFT_14656
E3 ubiquitin-protein ligase UBR1-like, and Aminoacyltransferase activity: PICMEDRAFT_139857, PICMEDRAFT_15090, PICMEDRAFT_23291, PICMEDRAFT_14071, PICMEDRAFT_70092
Peroxisomal transport, and Mpv17/PMP22: PICMEDRAFT_25166, PICMEDRAFT_18368, PICMEDRAFT_74362, PICMEDRAFT_74514, PICMEDRAFT_73795, PICMEDRAFT_17558, PICMEDRAFT_73971, PICMEDRAFT_36155, PICMEDRAFT_73142, PICMEDRAFT_34331, PICMEDRAFT_24141, PICMEDRAFT_72900, PICMEDRAFT_15032, PICMEDRAFT_15332, PICMEDRAFT_15404, PICMEDRAFT_122543, PICMEDRAFT_72099, PICMEDRAFT_51536, PICMEDRAFT_14089, PICMEDRAFT_56626, PICMEDRAFT_14097, PICMEDRAFT_70427, PICMEDRAFT_21806
Peroxisomal transport, and acyl-CoA binding: PICMEDRAFT_25166, PICMEDRAFT_18368, PICMEDRAFT_73795, PICMEDRAFT_17558, PICMEDRAFT_73971, PICMEDRAFT_36155, PICMEDRAFT_34331, PICMEDRAFT_24141, PICMEDRAFT_15032, PICMEDRAFT_15332, PICMEDRAFT_15404, PICMEDRAFT_122543, PICMEDRAFT_72099, PICMEDRAFT_51536, PICMEDRAFT_14089, PICMEDRAFT_56626, PICMEDRAFT_14097, PICMEDRAFT_70427
Protein targeting to peroxisome: PICMEDRAFT_25166, PICMEDRAFT_18368, PICMEDRAFT_73795, PICMEDRAFT_17558, PICMEDRAFT_73971, PICMEDRAFT_36155, PICMEDRAFT_34331, PICMEDRAFT_15332, PICMEDRAFT_72099, PICMEDRAFT_14097, PICMEDRAFT_70427
Pex, N-terminal, and Protein import into peroxisome matrix, docking: PICMEDRAFT_17558, PICMEDRAFT_73971, PICMEDRAFT_34331, PICMEDRAFT_15332, PICMEDRAFT_72099, PICMEDRAFT_14097
Fatty acid transmembrane transport, and NAD transport: PICMEDRAFT_15032, PICMEDRAFT_15404, PICMEDRAFT_122543, PICMEDRAFT_51536, PICMEDRAFT_56626
Rescue of stalled ribosome, and Cdc48p-Npl4p-Vms1p AAA ATPase complex: PICMEDRAFT_33653, PICMEDRAFT_16570, PICMEDRAFT_72823, PICMEDRAFT_71333, PICMEDRAFT_58122, PICMEDRAFT_120140, PICMEDRAFT_26741
Uracil/uridine/allantoin permease, and Purine metabolism: PICMEDRAFT_18279, PICMEDRAFT_74777, PICMEDRAFT_36702, PICMEDRAFT_17938, PICMEDRAFT_17366, PICMEDRAFT_71553, PICMEDRAFT_72896, PICMEDRAFT_10219, PICMEDRAFT_15202, PICMEDRAFT_70093
Purine metabolism, and Allantoin metabolic process: PICMEDRAFT_71553, PICMEDRAFT_72896, PICMEDRAFT_10219, PICMEDRAFT_15202, PICMEDRAFT_70093
SUMO activating enzyme complex, and Ubiquitin conjugating enzyme activity: PICMEDRAFT_37288, PICMEDRAFT_59894, PICMEDRAFT_37281, PICMEDRAFT_15571, PICMEDRAFT_9187, PICMEDRAFT_14287
Glycosyl transferase, family 15, and COPII receptor activity: PICMEDRAFT_74751, PICMEDRAFT_37303, PICMEDRAFT_74752, PICMEDRAFT_17436, PICMEDRAFT_73750, PICMEDRAFT_16455, PICMEDRAFT_71207, PICMEDRAFT_8914, PICMEDRAFT_70308, PICMEDRAFT_57141
Glycosyl transferase, family 15: PICMEDRAFT_74751, PICMEDRAFT_37303, PICMEDRAFT_74752, PICMEDRAFT_17436, PICMEDRAFT_70308
Mixed, incl. (1->6)-beta-D-glucan metabolic process, and SUR7/PalI family: PICMEDRAFT_46504, PICMEDRAFT_37073, PICMEDRAFT_21420, PICMEDRAFT_13345, PICMEDRAFT_23238, PICMEDRAFT_16988, PICMEDRAFT_144150, PICMEDRAFT_12499, PICMEDRAFT_33593, PICMEDRAFT_11735, PICMEDRAFT_22783, PICMEDRAFT_72991, PICMEDRAFT_31069, PICMEDRAFT_15231, PICMEDRAFT_22575, PICMEDRAFT_15115, PICMEDRAFT_58289, PICMEDRAFT_14006, PICMEDRAFT_70127, PICMEDRAFT_70153, PICMEDRAFT_26072, PICMEDRAFT_47403, PICMEDRAFT_27914, PICMEDRAFT_70684, PICMEDRAFT_28845
Mixed, incl. Fungal transcription factor, and Response to alkaline pH: PICMEDRAFT_46504, PICMEDRAFT_21420, PICMEDRAFT_13345, PICMEDRAFT_16988, PICMEDRAFT_144150, PICMEDRAFT_15231, PICMEDRAFT_22575, PICMEDRAFT_15115, PICMEDRAFT_14006, PICMEDRAFT_70153, PICMEDRAFT_26072, PICMEDRAFT_47403, PICMEDRAFT_27914
Mixed, incl. Response to alkaline pH, and Endoplasmic reticulum tubular network organization: PICMEDRAFT_46504, PICMEDRAFT_16988, PICMEDRAFT_14006, PICMEDRAFT_26072, PICMEDRAFT_27914
Mixed, incl. (1->6)-beta-D-glucan metabolic process, and Inositol phosphoceramide synthase activity: PICMEDRAFT_37073, PICMEDRAFT_23238, PICMEDRAFT_12499, PICMEDRAFT_33593, PICMEDRAFT_11735, PICMEDRAFT_22783, PICMEDRAFT_72991, PICMEDRAFT_31069, PICMEDRAFT_58289, PICMEDRAFT_70684, PICMEDRAFT_28845
(1->6)-beta-D-glucan metabolic process, and De novo protein folding: PICMEDRAFT_23238, PICMEDRAFT_11735, PICMEDRAFT_22783, PICMEDRAFT_31069, PICMEDRAFT_58289, PICMEDRAFT_28845
GPI anchor metabolic process, and N-Glycan biosynthesis: PICMEDRAFT_18506, PICMEDRAFT_13524, PICMEDRAFT_37134, PICMEDRAFT_60614, PICMEDRAFT_22032, PICMEDRAFT_74560, PICMEDRAFT_19879, ALG14, PICMEDRAFT_73762, PICMEDRAFT_17598, PICMEDRAFT_19643, PICMEDRAFT_36084, PICMEDRAFT_23716, PICMEDRAFT_74245, PICMEDRAFT_35675, PICMEDRAFT_73241, PICMEDRAFT_25113, PICMEDRAFT_73325, PICMEDRAFT_17107, PICMEDRAFT_167393, PICMEDRAFT_73550, PICMEDRAFT_16885, PICMEDRAFT_52251, PICMEDRAFT_72639, PICMEDRAFT_52302, PICMEDRAFT_72645, PICMEDRAFT_68066, ALG13, PICMEDRAFT_11739, PICMEDRAFT_16657, PICMEDRAFT_72887, PICMEDRAFT_22382, PICMEDRAFT_32347, PICMEDRAFT_32908, PICMEDRAFT_31359, PICMEDRAFT_18710, PICMEDRAFT_108694, PICMEDRAFT_71298, PICMEDRAFT_16631, PICMEDRAFT_26291, PICMEDRAFT_113660, PICMEDRAFT_59001, PICMEDRAFT_114653, PICMEDRAFT_10575, PICMEDRAFT_15596, PICMEDRAFT_71782, PICMEDRAFT_123386, PICMEDRAFT_15995, PICMEDRAFT_70140, PICMEDRAFT_14147, PICMEDRAFT_14161, PICMEDRAFT_70290, PICMEDRAFT_9318, PICMEDRAFT_70159, PICMEDRAFT_70370, PICMEDRAFT_99118, PICMEDRAFT_70896, PICMEDRAFT_57511, PICMEDRAFT_28836, PICMEDRAFT_70759
N-Glycan biosynthesis, and MIR motif: PICMEDRAFT_22032, PICMEDRAFT_19879, ALG14, PICMEDRAFT_73762, PICMEDRAFT_17598, PICMEDRAFT_36084, PICMEDRAFT_23716, PICMEDRAFT_73241, PICMEDRAFT_25113, PICMEDRAFT_73325, PICMEDRAFT_17107, PICMEDRAFT_167393, PICMEDRAFT_73550, PICMEDRAFT_52302, PICMEDRAFT_68066, ALG13, PICMEDRAFT_11739, PICMEDRAFT_32347, PICMEDRAFT_32908, PICMEDRAFT_31359, PICMEDRAFT_71298, PICMEDRAFT_113660, PICMEDRAFT_15596, PICMEDRAFT_71782, PICMEDRAFT_15995, PICMEDRAFT_14147, PICMEDRAFT_70370, PICMEDRAFT_70896, PICMEDRAFT_57511, PICMEDRAFT_28836, PICMEDRAFT_70759
N-Glycan biosynthesis: PICMEDRAFT_22032, PICMEDRAFT_19879, ALG14, PICMEDRAFT_73762, PICMEDRAFT_36084, PICMEDRAFT_23716, PICMEDRAFT_73241, PICMEDRAFT_73325, PICMEDRAFT_167393, PICMEDRAFT_73550, PICMEDRAFT_52302, PICMEDRAFT_68066, ALG13, PICMEDRAFT_11739, PICMEDRAFT_32347, PICMEDRAFT_32908, PICMEDRAFT_31359, PICMEDRAFT_71298, PICMEDRAFT_15596, PICMEDRAFT_71782, PICMEDRAFT_14147, PICMEDRAFT_70370, PICMEDRAFT_70896, PICMEDRAFT_57511, PICMEDRAFT_28836, PICMEDRAFT_70759
N-Glycan biosynthesis: PICMEDRAFT_22032, PICMEDRAFT_19879, PICMEDRAFT_73762, PICMEDRAFT_36084, PICMEDRAFT_23716, PICMEDRAFT_73241, PICMEDRAFT_73325, PICMEDRAFT_73550, PICMEDRAFT_52302, PICMEDRAFT_68066, PICMEDRAFT_11739, PICMEDRAFT_32908, PICMEDRAFT_71298, PICMEDRAFT_14147, PICMEDRAFT_70896, PICMEDRAFT_57511, PICMEDRAFT_28836, PICMEDRAFT_70759
Oligosaccharyltransferase complex, and Glycoside hydrolase family 63: PICMEDRAFT_19879, PICMEDRAFT_73762, PICMEDRAFT_36084, PICMEDRAFT_23716, PICMEDRAFT_73241, PICMEDRAFT_73550, PICMEDRAFT_52302, PICMEDRAFT_68066, PICMEDRAFT_71298, PICMEDRAFT_14147, PICMEDRAFT_57511, PICMEDRAFT_28836
Oligosaccharyltransferase complex: PICMEDRAFT_19879, PICMEDRAFT_36084, PICMEDRAFT_23716, PICMEDRAFT_73241, PICMEDRAFT_52302, PICMEDRAFT_57511
Glycosyl transferase, ALG6/ALG8, and GPI mannosyltransferase: PICMEDRAFT_22032, PICMEDRAFT_73325, PICMEDRAFT_11739, PICMEDRAFT_32908, PICMEDRAFT_70896, PICMEDRAFT_70759
Dolichol-phosphate-mannose synthase complex, and Glycosyltransferase 2-like: PICMEDRAFT_167393, PICMEDRAFT_32347, PICMEDRAFT_31359, PICMEDRAFT_15596, PICMEDRAFT_70370
Protein neddylation: PICMEDRAFT_36600, PICMEDRAFT_72517, PICMEDRAFT_72667, PICMEDRAFT_71941, PICMEDRAFT_72146
MIR motif: PICMEDRAFT_17598, PICMEDRAFT_25113, PICMEDRAFT_17107, PICMEDRAFT_113660, PICMEDRAFT_15995
Glycolipid biosynthetic process: PICMEDRAFT_18506, PICMEDRAFT_13524, PICMEDRAFT_37134, PICMEDRAFT_60614, PICMEDRAFT_74560, PICMEDRAFT_19643, PICMEDRAFT_74245, PICMEDRAFT_16885, PICMEDRAFT_52251, PICMEDRAFT_72639, PICMEDRAFT_72645, PICMEDRAFT_16657, PICMEDRAFT_72887, PICMEDRAFT_22382, PICMEDRAFT_18710, PICMEDRAFT_108694, PICMEDRAFT_16631, PICMEDRAFT_26291, PICMEDRAFT_59001, PICMEDRAFT_114653, PICMEDRAFT_10575, PICMEDRAFT_70140, PICMEDRAFT_14161, PICMEDRAFT_70290, PICMEDRAFT_70159, PICMEDRAFT_99118
